Organism: Thiomicrospira aerophila AL3. Proteins placed by automatic annotation (unreviewed entries).

Sub-pathway: adenosylcobalamin from cob(II)yrinate a,c-diamide
Step 2 of 7: corrinoid adenosyltransferase (EC 2.5.1.17). Genes: THIAE_06740 (W0DSR9)
  2 cob(II)alamin + reduced [electron-transfer flavoprotein] + 2 ATP = 2 adenosylcob(III)alamin + 2 triphosphate + oxidized [electron-transfer flavoprotein] + 3 H(+) [RHEA:28671]
  2 cob(II)yrinate a,c diamide + reduced [electron-transfer flavoprotein] + 2 ATP = 2 adenosylcob(III)yrinate a,c-diamide + 2 triphosphate + oxidized [electron-transfer flavoprotein] + 3 H(+) [RHEA:11528]

Pathway: adenosylcobalamin biosynthesis (cofactor biosynthesis) in Thiomicrospira aerophila AL3.
